Organism: Schrenkiella parvula
Source: MapMan bin assignment (PLAZA 5.0)

Genes assigned to this bin (18):
Sp4g12870, Sp4g21540, Sp3g00420, Sp1g16900, Sp5g35260, Sp7g18070, Sp6g12700, Sp7g32710, Sp1g27270, Sp2g10180, SpUn0018_0130, Sp5g29890, SpUn0049_0090, Sp4g16620, Sp6g29890, Sp4g16610, Sp4g10930, Sp3g30090

MapMan bin: Solute transport > carrier-mediated transport > MFS superfamily > anion transporter (Fabaceae-N70)
Identifier: 24.2.2.16
Parent bin: Solute transport > carrier-mediated transport > MFS superfamily
